Pathway: Carbon fixation in photosynthetic organisms - Micavibrio aeruginosavorus ARL-13
KEGG pathway mai00710
Organism: Micavibrio aeruginosavorus ARL-13 (Prokaryotes > Bacteria > Bdellovibrionota > Micavibrio)
The steps and any description are KEGG's general ones. This genome's genes are matched to them by orthology.
Class: Metabolism > Energy metabolism

CAM (Crassulacean acid metabolism), dark (module M00168, complete in this genome):
(1) Phosphoenolpyruvate + CO2 => Oxaloacetate. Orthophosphate + Oxaloacetate <=> H2O + Phosphoenolpyruvate + CO2 (R00345, EC 4.1.1.31). Catalysed by phosphoenolpyruvate carboxylase: MICA_1242.
(2) Oxaloacetate => (S)-Malate. (S)-Malate + NAD+ <=> Oxaloacetate + NADH + H+ (R00342, EC 1.1.1.37). Catalysed by malate dehydrogenase: mdh (MICA_643).

CAM (Crassulacean acid metabolism), light (module M00169, complete in this genome):
(1) (S)-Malate <=> Pyruvate + CO2. (S)-Malate + NADP+ <=> Pyruvate + CO2 + NADPH + H+ (R00216, EC 1.1.1.40). Catalysed by malate dehydrogenase (oxaloacetate-decarboxylating)(NADP+): MICA_817.
(2) Pyruvate => Phosphoenolpyruvate. ATP + Pyruvate + Orthophosphate <=> AMP + Phosphoenolpyruvate + Diphosphate (R00206, EC 2.7.9.1). Catalysed by pyruvate, orthophosphate dikinase: ppdK (MICA_777).

Reductive pentose phosphate cycle (Calvin cycle) (module M00165, partly present):
(1) CO2 + D-Ribulose 1,5-bisphosphate => 3-Phospho-D-glycerate. Reaction R00024. No gene is listed for this step.
(2) 3-Phospho-D-glycerate => 3-Phospho-D-glyceroyl phosphate. ATP + 3-Phospho-D-glycerate <=> ADP + 3-Phospho-D-glyceroyl phosphate (R01512, EC 2.7.2.3). Catalysed by phosphoglycerate kinase: MICA_1496.
(3) 3-Phospho-D-glyceroyl phosphate => D-Glyceraldehyde 3-phosphate. D-Glyceraldehyde 3-phosphate + Orthophosphate + NAD+ <=> 3-Phospho-D-glyceroyl phosphate + NADH + H+ (R01061, EC 1.2.1.12). Catalysed by glyceraldehyde 3-phosphate dehydrogenase (phosphorylating): gap (MICA_1165).
(4) D-Glyceraldehyde 3-phosphate <=> Glycerone phosphate (R01015, EC 5.3.1.1). Catalysed by triosephosphate isomerase (TIM): tpiA (MICA_1315).
(5) D-Glyceraldehyde 3-phosphate + Glycerone phosphate => D-Fructose 1,6-bisphosphate. D-Fructose 1,6-bisphosphate <=> Glycerone phosphate + D-Glyceraldehyde 3-phosphate (R01068, EC 4.1.2.13). Catalysed by fructose-bisphosphate aldolase, class II: fbaA (MICA_1161).
(6) D-Fructose 1,6-bisphosphate => D-Fructose 6-phosphate. D-Fructose 1,6-bisphosphate + H2O <=> D-Fructose 6-phosphate + Orthophosphate (R00762, EC 3.1.3.11). Catalysed by fructose-1,6-bisphosphatase II / sedoheptulose-1,7-bisphosphatase: glpX (MICA_1037).
(7) D-Fructose 6-phosphate + D-Glyceraldehyde 3-phosphate <=> D-Erythrose 4-phosphate + D-Xylulose 5-phosphate (R01067, EC 2.2.1.1). Catalysed by transketolase: tkt (MICA_1169).
(8) D-Erythrose 4-phosphate + Glycerone phosphate => Sedoheptulose 1,7-bisphosphate. Sedoheptulose 1,7-bisphosphate <=> Glycerone phosphate + D-Erythrose 4-phosphate (R01829, EC 4.1.2.13). Catalysed by fructose-bisphosphate aldolase, class II: fbaA.
(9) From the product of step 7: D-Erythrose 4-phosphate + D-Fructose 6-phosphate => Sedoheptulose 7-phosphate + D-Glyceraldehyde 3-phosphate. Sedoheptulose 7-phosphate + D-Glyceraldehyde 3-phosphate <=> D-Erythrose 4-phosphate + D-Fructose 6-phosphate (R08575, EC 2.2.1.2). Catalysed by transaldolase: talC (MICA_668).
(10) From the product of step 8: Sedoheptulose 1,7-bisphosphate => Sedoheptulose 7-phosphate. Sedoheptulose 1,7-bisphosphate + H2O <=> Sedoheptulose 7-phosphate + Orthophosphate (R01845, EC 3.1.3.11, 3.1.3.37). Catalysed by fructose-1,6-bisphosphatase II / sedoheptulose-1,7-bisphosphatase: glpX.
(11) Sedoheptulose 7-phosphate + D-Glyceraldehyde 3-phosphate <=> D-Ribose 5-phosphate + D-Xylulose 5-phosphate (R01641, EC 2.2.1.1). Catalysed by transketolase: tkt.
(12) D-Ribose 5-phosphate <=> D-Ribulose 5-phosphate (R01056, EC 5.3.1.6). Catalysed by ribose 5-phosphate isomerase B: rpiB (MICA_986).
(13) From the product of step 11: D-Xylulose 5-phosphate => D-Ribulose 5-phosphate. D-Ribulose 5-phosphate <=> D-Xylulose 5-phosphate (R01529, EC 5.1.3.1). Catalysed by ribulose-phosphate 3-epimerase: rpe (MICA_337).
(14) D-Ribulose 5-phosphate => D-Ribulose 1,5-bisphosphate. Reaction R01523. No gene is listed for this step.

Modules complete in this genome:
CAM (Crassulacean acid metabolism), dark (M00168)
CAM (Crassulacean acid metabolism), light (M00169)
